Pathway: Caffeine metabolism - Capsicum annuum (peppers)
KEGG pathway cann00232
Organism: Capsicum annuum (peppers) (Eukaryotes > Plants > Eudicots > Nightshade family)
Genes are placed on KEGG's reference pathway by orthology. The organism may not use every step.
Class: Metabolism > Biosynthesis of other secondary metabolites

Reactions
* 1-Methylxanthine => 1-Methyluric acid. 1-Methylxanthine + H2O + Oxygen <=> 1-Methyluric acid + Hydrogen peroxide (R07942, EC 1.17.3.2). Catalysed by xanthine dehydrogenase/oxidase: 107853580.
* 1,3,7-Trimethyluric acid => 3,6,8-Trimethylallantoin. 1,3,7-Trimethyluric acid + Oxygen + 2 H2O <=> 3,6,8-Trimethylallantoin + CO2 + Hydrogen peroxide (R07981, EC 1.7.3.3). Catalysed by urate oxidase: 107851994.
* 1,7-Dimethylxanthine => 1,7-Dimethyluric acid. 1,7-Dimethylxanthine + Oxygen + H2O <=> 1,7-Dimethyluric acid + Hydrogen peroxide (R07977, EC 1.17.3.2). Catalysed by xanthine dehydrogenase/oxidase: 107853580.
* Theobromine => 3,7-Dimethyluric acid. Theobromine + H2O + Oxygen <=> 3,7-Dimethyluric acid + Hydrogen peroxide (R07978, EC 1.17.3.2). Catalysed by xanthine dehydrogenase/oxidase: 107853580.
* 7-Methylxanthine => 7-Methyluric acid. 7-Methylxanthine + Oxygen + H2O <=> 7-Methyluric acid + Hydrogen peroxide (R07979, EC 1.17.3.2). Catalysed by xanthine dehydrogenase/oxidase: 107853580.
